EMBL GEMs Paenibacillus harenae DSM 16969: Transport, Outer Membrane Porin
Organism: Paenibacillus harenae DSM 16969
73 reactions and 2 genes.
The model file names no subsystems; reactions are grouped by the subsystem or pathway that their identifiers have in BiGG, VMH, KEGG or MetaCyc, so a group may be only a fragment of its pathway.

1. 23cAMP transport via diffusion (extracellular to periplasm)
   2',3'-Cyclic AMP [extracellular space] <-> 2',3'-Cyclic AMP [periplasm]

2. 23cCMP transport via diffusion (extracellular to periplasm)
   2',3'-Cyclic CMP [extracellular space] <-> 2',3'-Cyclic CMP [periplasm]

3. 23cGMP transport via diffusion (extracellular to periplasm)
   2',3'-Cyclic GMP [extracellular space] <-> 2',3'-Cyclic GMP [periplasm]

4. 23cUMP transport via diffusion (extracellular to periplasm)
   2',3'-Cyclic UMP [extracellular space] <-> 2',3'-Cyclic UMP [periplasm]

5. LalaDgluMdap (tripeptide) transport via diffusion (extracellular to periplasm)
   L-alanine-D-glutamate-meso-2,6-diaminoheptanedioate [extracellular space] <-> L-alanine-D-glutamate-meso-2,6-diaminoheptanedioate [periplasm]

6. LalaDgluMdapDala (pentapeptide) transport via diffusion (extracellular to periplasm)
   L-alanine-D-glutamate-meso-2,6-diaminoheptanedioate-D-alanine [extracellular space] <-> L-alanine-D-glutamate-meso-2,6-diaminoheptanedioate-D-alanine [periplasm]

7. 5-Dehydro-D-gluconate transport via diffusion (extracellular to periplasm)
   5-Dehydro-D-gluconate [extracellular space] <-> 5-Dehydro-D-gluconate [periplasm]

8. 4-aminobutyrate transport via diffusion (extracellular to periplasm)
   4-Aminobutanoate [extracellular space] <-> 4-Aminobutanoate [periplasm]

9. Acetate transport via diffusion (extracellular to periplasm)
   Acetate [extracellular space] <-> Acetate [periplasm]
   Genes: WP_028609520.1

10. Adenine transport via diffusion (extracellular to periplasm)
   Adenine [extracellular space] <-> Adenine [periplasm]

11. GlcNAc-anhMurNAc transport via diffusion (extracellular to periplasm)
   N-Acetyl-D-glucosamine(anhydrous)N-Acetylmuramic acid [extracellular space] <-> N-Acetyl-D-glucosamine(anhydrous)N-Acetylmuramic acid [periplasm]

12. L-arginine transport via diffusion (extracellular to periplasm)
   L-Arginine [extracellular space] <-> L-Arginine [periplasm]

13. L-ascorbate transport via diffusion (extracellular to periplasm)
   L-Ascorbate [extracellular space] <-> L-Ascorbate [periplasm]

14. L-asparagine transport via diffusion (extracellular to periplasm)
   L-Asparagine [extracellular space] <-> L-Asparagine [periplasm]

15. Butyrate transport via diffusion (extracellular to periplasm)
   Butyrate (n-C4:0) [extracellular space] <-> Butyrate (n-C4:0) [periplasm]
   Genes: WP_028609520.1

16. Calcium (Ca+2) transport via diffusion (extracellular to periplasm), EC 3.6.3.8
   Calcium [extracellular space] <-> Calcium [periplasm]
   Genes: WP_028609520.1

17. Cadmium (Cd+2) transport via diffusion (extracellular to periplasm)
   Cadmium [extracellular space] <-> Cadmium [periplasm]
   Genes: WP_028609520.1

18. Cellobiose transport transport via diffusion extracellular to periplasm
   Cellobiose [extracellular space] <-> Cellobiose [periplasm]
   Genes: WP_029192728.1

19. Cellobiose transport via permease
   Cellobiose [periplasm] -> Cellobiose [cytosol]

20. Chloride (Cl-1) transport via diffusion (extracellular to periplasm)
   Chloride [extracellular space] <-> Chloride [periplasm]
   Genes: WP_028609520.1

21. CO2 transport via diffusion (extracellular to periplasm)
   CO2 [extracellular space] <-> CO2 [periplasm]
   Genes: WP_028609520.1

22. Copper (Cu+2) transport via diffusion (extracellular to periplasm)
   Cu2+ [extracellular space] <-> Cu2+ [periplasm]
   Genes: WP_028609520.1

23. Copper (Cu+1) transport via diffusion (extracellular to periplasm)
   Cu+ [extracellular space] <-> Cu+ [periplasm]
   Genes: WP_028609520.1

24. L-cysteine transport via diffusion (extracellular to periplasm)
   L-Cysteine [extracellular space] <-> L-Cysteine [periplasm]

25. D-Alanine transport via diffusion (extracellular to periplasm)
   D-Alanine [extracellular space] <-> D-Alanine [periplasm]

26. D-arabinose transport via diffusion (extracellular to periplasm)
   D Arabinose [extracellular space] <-> D Arabinose [periplasm]
   Genes: WP_029192728.1

27. Ethanol transport via diffusion (extracellular to periplasm)
   Ethanol [extracellular space] <-> Ethanol [periplasm]
   Genes: WP_028609520.1

28. Iron (II) transport via diffusion (extracellular to periplasm)
   Fe2+ [extracellular space] <-> Fe2+ [periplasm]
   Genes: WP_028609520.1

29. Iron (III) transport via diffusion (extracellular to periplasm)
   Fe3+ [extracellular space] <-> Fe3+ [periplasm]
   Genes: WP_028609520.1

30. Glycero-3-phosphoethanolamine transport via diffusion (extracellular to periplasm)
   Sn-Glycero-3-phosphoethanolamine [extracellular space] <-> Sn-Glycero-3-phosphoethanolamine [periplasm]

31. D-galactose transport via diffusion (extracellular to periplasm)
   D-Galactose [extracellular space] <-> D-Galactose [periplasm]

32. D-galacturonate transport via diffusion (extracellular to periplasm)
   D-Galacturonate [extracellular space] <-> D-Galacturonate [periplasm]
   Genes: WP_028609520.1

33. D-glucuronat transport via diffusion (extracellular to periplasm)
   D-Glucuronate [extracellular space] <-> D-Glucuronate [periplasm]
   Genes: WP_028609520.1

34. L-glutamine transport via diffusion (extracellular to periplasm)
   L-Glutamine [extracellular space] <-> L-Glutamine [periplasm]

35. Glycerol transport via diffusion (extracellular to periplasm)
   Glycerol [extracellular space] <-> Glycerol [periplasm]
   Genes: WP_028609520.1

36. Guanosine transport via diffusion (extracellular to periplasm)
   Guanosine [extracellular space] <-> Guanosine [periplasm]

37. H2O transport via diffusion (extracellular to periplasm)
   H2O [extracellular space] <-> H2O [periplasm]
   Genes: WP_028609520.1 (can also be spontaneous)

38. Hydrogen transport via diffusion (extracellular to periplasm)
   H2 [extracellular space] <-> H2 [periplasm]
   Genes: WP_028609520.1

39. L-histidine transport via diffusion (extracellular to periplasm)
   L-Histidine [extracellular space] <-> L-Histidine [periplasm]

40. Proton transport via diffusion (extracellular to periplasm)
   H+ [extracellular space] <-> H+ [periplasm]
   Genes: WP_028609520.1

41. Hypoxanthine transport via diffusion (extracellular to periplasm)
   Hypoxanthine [extracellular space] <-> Hypoxanthine [periplasm]
   Genes: WP_028609520.1

42. L-idonate transport via diffusion (extracellular to periplasm)
   L-Idonate [extracellular space] <-> L-Idonate [periplasm]

43. L-isoleucine transport via diffusion (extracellular to periplasm)
   L-Isoleucine [extracellular space] <-> L-Isoleucine [periplasm]
   Genes: WP_028609520.1

44. Potassium transport via diffusion (extracellular to periplasm)
   Potassium [extracellular space] <-> Potassium [periplasm]
   Genes: WP_028609520.1

45. L-leucine transport via diffusion (extracellular to periplasm)
   L-Leucine [extracellular space] <-> L-Leucine [periplasm]
   Genes: WP_028609520.1

46. L-lysine transport via diffusion (extracellular to periplasm)
   L-Lysine [extracellular space] <-> L-Lysine [periplasm]
   Genes: WP_028609520.1

47. 2-O-alpha-mannosyl-D-glycerate transport via diffusion (extracellular to periplasm)
   2(alpha-D-Mannosyl)-D-glycerate [extracellular space] <-> 2(alpha-D-Mannosyl)-D-glycerate [periplasm]

48. Methanol transport via diffusion (extracellular to periplasm)
   Methanol [extracellular space] <-> Methanol [periplasm]
   Genes: WP_028609520.1

49. Magnesium (Mg+2) transport via diffusion (extracellular to periplasm)
   Magnesium [extracellular space] <-> Magnesium [periplasm]
   Genes: WP_028609520.1

50. Molybdate transport via diffusion (extracellular to periplasm)
   Molybdate [extracellular space] <-> Molybdate [periplasm]
   Genes: WP_028609520.1

51. Sodium transport via diffusion (extracellular to periplasm)
   Sodium [extracellular space] <-> Sodium [periplasm]
   Genes: WP_028609520.1

52. Ammonia transport via diffusion (extracellular to periplasm)
   Ammonium [extracellular space] <-> Ammonium [periplasm]
   Genes: WP_028609520.1 (can also be spontaneous)

53. Nickel transport via diffusion (extracellular to periplasm)
   Nickel [extracellular space] <-> Nickel [periplasm]
   Genes: WP_028609520.1

54. Nitrite transport via diffusion (extracellular to periplasm)
   Nitrite [extracellular space] <-> Nitrite [periplasm]
   Genes: WP_028609520.1

55. Nitrate transport via diffusion (extracellular to periplasm)
   Nitrate [extracellular space] <-> Nitrate [periplasm]
   Genes: WP_028609520.1

56. Phosphate transport via diffusion (extracellular to periplasm)
   Phosphate [extracellular space] <-> Phosphate [periplasm]
   Genes: WP_028609520.1

57. Propionate transport via diffusion
   Propionate (n-C3:0) [extracellular space] <-> Propionate (n-C3:0) [periplasm]
   Genes: WP_028609520.1

58. L-Prolinylglycine transport via diffusion (extracellular to periplasm)
   L-Prolinylglycine [extracellular space] <-> L-Prolinylglycine [periplasm]

59. Putrescine transport via diffusion (extracellular to periplasm)
   Putrescine [extracellular space] <-> Putrescine [periplasm]

60. Pyruvate transport via diffusion (extracellular to periplasm)
   Pyruvate [extracellular space] <-> Pyruvate [periplasm]
   Genes: WP_028609520.1

61. Raffinose transport transport via diffusion extracellular to periplasm
   Raffinose [extracellular space] <-> Raffinose [periplasm]
   Genes: WP_029192728.1

62. Ribose transport via diffusion (extracellular to periplasm)
   D-Ribose [extracellular space] <-> D-Ribose [periplasm]

63. Salicin transport transport via diffusion extracellular to periplasm
   Salicin [extracellular space] <-> Salicin [periplasm]
   Genes: WP_029192728.1

64. Sulfite transport via diffusion (extracellular to periplasm)
   Sulfite [extracellular space] <-> Sulfite [periplasm]
   Genes: WP_028609520.1

65. Sulfate transport via diffusion (extracellular to periplasm)
   Sulfate [extracellular space] <-> Sulfate [periplasm]
   Genes: WP_028609520.1

66. Spermidine transport via diffusion (extracellular to periplasm)
   Spermidine [extracellular space] <-> Spermidine [periplasm]

67. Sucrose transport transport via diffusion (extracellular to periplasm)
   Sucrose [extracellular space] <-> Sucrose [periplasm]

68. Trehalose transport via diffusion (extracellular to periplasm)
   Trehalose [extracellular space] <-> Trehalose [periplasm]

69. Thiosulfate transport via diffusion (extracellular to periplasm)
   Thiosulfate [extracellular space] <-> Thiosulfate [periplasm]
   Genes: WP_028609520.1

70. UMP transport via diffusion (extracellular to periplasm)
   UMP [extracellular space] <-> UMP [periplasm]

71. Uracil transport via diffusion (extracellular to periplasm)
   Uracil [extracellular space] <-> Uracil [periplasm]

72. L-valine transport via diffusion (extracellular to periplasm)
   L-Valine [extracellular space] <-> L-Valine [periplasm]
   Genes: WP_028609520.1

73. D-xylose transport via diffusion (extracellular to periplasm)
   D-Xylose [extracellular space] <-> D-Xylose [periplasm]